Phosphatidylethanolamine biosynthesis in Halothiobacillus diazotrophicus

Class: Phospholipid metabolism. Proteins placed by automatic annotation (unreviewed entries).

Sub-pathway: phosphatidylethanolamine from CDP-diacylglycerol
Step 2 of 2: phosphatidylserine decarboxylase (EC 4.1.1.65). Genes: psd (A9404_12980, A0A191ZKU7)
  a 1,2-diacyl-sn-glycero-3-phospho-L-serine + H(+) = a 1,2-diacyl-sn-glycero-3-phosphoethanolamine + CO2 [RHEA:20828]
